methylsalicylate biosynthesis

Organism: Beta vulgaris subsp. vulgaris
Source: SugarbeetCyc enzyme list, placed on PMN pathways by enzyme name (computationally predicted pathway/genome database)

Identifier: PWY18C3-22
Pathway class: Salicylate Biosynthesis
Linked pathways: methylsalicylate -> methylsalicylate degradation -> phenylpropanoid volatiles glycoconjugation (tomato); salicylate -> salicylate biosynthesis II
Expected taxonomic range: Magnoliopsida
Expected taxonomic range: Magnoliopsida
References: PMID 9881368, 24692651, 23955880, 26197563, 16222805, 11960742, 20462477, 23383981, 12921438, 8880210, 17810266, 15283665, 17904410, 17916738, 17916698, 19131332, 21311035, 20070566, 20059742

Summary (from the reference record of this pathway):
The organic volatile methylsalicylate is one of the more than 400 identified volatile organic compounds (VOCs) in plants detected so far [PMID 9881368] which play important roles in defining taste and aroma in fruits such as tomato [PMID 24692651]. But VOCs also represent compounds involved in plant defense through luring predators to plants preyed on by pests [PMID 23955880, 26197563, 16222805] and reproductive biology by attracting pollinators [PMID 11960742, 20462477, 23383981, 12921438]. Although hundreds of VOCs have been found in tomato, methylsalicylate belongs to the few aroma and flavor forming volatile compounds which are above the range of olfactory threshold perceivable by humans. Methylsalicylate is the principal compound (98%) found in essential oil of the perennial plant wintergreen (Gaultheria procumbens) and has been frequently used as food and medicinal additive claimed to have contributed to a drop in cardiovascular mortality in the United States. On the other side, methylsalicylate has also been under investigation because of potential poisoning effects on humans [PMID 8880210]. The catalyzing enzyme, i.e. salicylate 1-O-methyltransferase has been first characterized from Clarkia breweri which is also a member of a new methyltransferase family referred to as SABATH. Salicylate is known as an hormone that is involved in systemic disease resistant in plants, also referred to as systemic acquired resistance (SAR) [PMID 17810266, 15283665, 17904410] but growing evidence points to methylsalicylate as the transmitted signal [PMID 17916738, 17916698, 19131332, 21311035]. However, in order to initiate SAR methylsalicylate must be converted back to salicylate at the target location because in many cases O-methylester of plant hormones have been shown to be ineffective (see methylsalicylate degradation). In tomato, a cDNA encoding a salicylate O-methyltransferase (SAMT1) has been identified, cloned and expressed in E. coli and subsequently subjected to biochemical assays to determine catalytic properties of the enzyme [PMID 20070566]. It could be demonstrated that the SAMT1 encoded protein was very specific for salicylate forming methylsalicylate, hence acting as a salicylate 1-O-methyltransferase. This finding was confirmed by in vivo experiments with sense and antisense transgenic plants either producing significantly more methylsalicylate than control plants or significantly less of the methylsalicylate product [PMID 20070566]. In addition, silencing SAMT1 resulted in a higher infection rate by spider mites (Tetranychus urticae) in tomato because this plant pest became virtually undetectable for their predators. The switching-off of SAMT1 also made tomato plants more prone towards the root fungus Fusarium oxysporum indicating that SAMT1 and its encoded enzyme is able to interfere with direct and indirect plant defense reactions [PMID 20059742].

Steps:
1. S-adenosyl-L-methionine + salicylate => methylsalicylate + S-adenosyl-L-homocysteine (EC 2.1.1.274; RXN-6723)
   enzyme: salicylate 1-O-methyltransferase, encoded by BV3_048550_UNMG, BV3_064890_ICTF, BV3_064910_JHRT, BV3_064920_ZONJ, BV3_064930_HCYW, BV3_064940_YQMY, BV3_064950_QMOE, BV6_129210_MAQF

Genes (8): BV3_048550_UNMG, BV3_064890_ICTF, BV3_064910_JHRT, BV3_064920_ZONJ, BV3_064930_HCYW, BV3_064940_YQMY, BV3_064950_QMOE, BV6_129210_MAQF
